A KEGG organism pathway
Organism: Lysinibacillus agricola (Prokaryotes > Bacteria > Bacilli > Lysinibacillus)
Projected from a reference pathway through KEGG orthologs, so not all of it need apply to this organism.

## Reactions
L-Glutamate => L-Glutamyl 5-phosphate. ATP + L-Glutamate <=> ADP + L-Glutamyl 5-phosphate (R00239, EC 2.7.2.11). Catalysed by glutamate 5-kinase: FJQ98_09730.
L-Glutamyl 5-phosphate => L-Glutamate 5-semialdehyde. L-Glutamate 5-semialdehyde + Orthophosphate + NADP+ <=> L-Glutamyl 5-phosphate + NADPH + H+ (R03313, EC 1.2.1.41). Catalysed by glutamate-5-semialdehyde dehydrogenase: FJQ98_09725.

This pathway is Carbapenem biosynthesis - Lysinibacillus agricola.
KEGG pathway lagr00332
Class: Metabolism > Biosynthesis of other secondary metabolites

Carbapenems are broad-spectrum beta-lactam antibiotics, which are often considered as the antibiotics of last resort. A naturally occurring carbapenem, thienamycin, was first discovered in Streptomyces cattleya. This diagram shows how a simple carbapenem, carbapenem-3-carboxylate, is synthesized from malonyl-CoA and pyrroline-5-carboxylate. For structurally complex carbapenems, such as thienamycin, olivanic acid, epi-thienamycin and carbapenems of the OA-6129 group, uncertainty remains about the mechanism and timing for the inversion of the C-5 carbapenam bridgehead, the desaturation of the C-2/C-3 bond and the attachment of the C-2 and C-6 side chains.
